One subsystem of Minicystis-rosea (paromita98/RECONSTRUCTION-OF-GENOME-SCALE-METABOLIC-MODEL), a genome-scale metabolic model of Minicystis rosea: 4 reactions and 8 genes.

1. Choline:(PQQ) 1-oxidoreductase, EC 1.1.99.1
   Choline + Pyrroloquinoline-quinone -> Betaine aldehyde + PQQH2  (cytosol)
   Genes: NZ_CP016211_1_6205706_6207178

2. p-cumic alcohol:NAD+ oxidoreductase, EC 1.2.1.8
   H2O + Betaine aldehyde + NAD -> 2 H+ + NADH + BET  (cytosol)
   Genes: NZ_CP016211_1_13020387_13018873 or NZ_CP016211_1_14442809_14441385 or NZ_CP016211_1_15299171_15297720 or NZ_CP016211_1_15517280_15515829 or NZ_CP016211_1_2927621_2926167 or NZ_CP016211_1_6107594_6108952 or NZ_CP016211_1_6205706_6207178 or NZ_CP016211_1_6728941_6727532

3. p-Cumic alcohol:NADP+ oxidoreductase, EC 1.2.1.8
   H2O + Betaine aldehyde + NADP <-> 2 H+ + NADPH + BET  (cytosol)
   Genes: NZ_CP016211_1_13020387_13018873 or NZ_CP016211_1_14442809_14441385 or NZ_CP016211_1_15299171_15297720 or NZ_CP016211_1_15517280_15515829 or NZ_CP016211_1_2927621_2926167 or NZ_CP016211_1_6107594_6108952 or NZ_CP016211_1_6205706_6207178 or NZ_CP016211_1_6728941_6727532

4. Choline 1-oxidoreductase, EC 1.1.99.1
   H2O + Betaine aldehyde + Pyrroloquinoline-quinone -> H+ + BET + PQQH2  (cytosol)
   Genes: NZ_CP016211_1_6205706_6207178

Genes: NZ_CP016211_1_13020387_13018873, NZ_CP016211_1_14442809_14441385, NZ_CP016211_1_15299171_15297720, NZ_CP016211_1_15517280_15515829, NZ_CP016211_1_2927621_2926167, NZ_CP016211_1_6107594_6108952, NZ_CP016211_1_6205706_6207178, NZ_CP016211_1_6728941_6727532

Subsystem: choline degradation I